One subsystem of EMBL GEMs Romboutsia lituseburensis DSM 797, a genome-scale metabolic model of Romboutsia lituseburensis DSM 797: 4 reactions and 4 genes.
The model file names no subsystems; reactions are grouped by the subsystem or pathway that their identifiers have in BiGG, VMH, KEGG or MetaCyc, so a group may be only a fragment of its pathway.

1. DCMP deaminase, EC 3.5.4.12
   DCMP + H+ + H2O ⇌ DUMP + Ammonium  (cytosol)
   Genes: WP_092721981.1

2. Pyrimidine-nucleoside phosphorylase (cytosine), EC 2.4.2.2
   Cytosine + Alpha-D-Ribose 1-phosphate → Cytidine + Phosphate  (cytosol)
   Genes: WP_092726034.1

3. ITP:cytidine 5'-phosphotransferase, EC 2.7.1.48
   Cytidine + ITP → CMP + H+ + IDP  (cytosol)
   Genes: WP_092726028.1

4. Uridine kinase (ITP:Uridine), EC 2.7.1.48
   ITP + Uridine → H+ + IDP + UMP  (cytosol)
   Genes: WP_092726028.1 or WP_092726519.1

Genes: WP_092721981.1, WP_092726028.1, WP_092726034.1, WP_092726519.1

Subsystem: Pyrimidine metabolism